tRNA modification in Salimicrobium jeotgali MJ3

Genome GCF_001685435.2 (Bacilli); 33 of 67 orthologous groups present.

- DusA, tRNA-dihydrouridine synthase (COG0042; EC 1.3.1.91): AAV35_RS08935 (WP_008589937.1, 332 aa)
  (1) 5,6-dihydrouridine(20) in tRNA + NADP(+) = uridine(20) in tRNA + NADPH + H(+). (2) 5,6-dihydrouridine(20) in tRNA + NAD(+) = uridine(20) in tRNA + NADH + H(+)
- MiaA, tRNA A37 N6-isopentenylltransferase MiaA (COG0324; EC 2.5.1.75): AAV35_RS06810 (WP_008587757.1, 312 aa)
  adenosine(37) in tRNA + dimethylallyl diphosphate = N(6)-dimethylallyladenosine(37) in tRNA + diphosphate
- MiaB, tRNA A37 methylthiotransferase MiaB (COG0621; EC 2.8.4.3): AAV35_RS06835 (WP_008587767.1, 518 aa)
  N(6)-dimethylallyladenosine(37) in tRNA + (sulfur carrier)-SH + AH2 + 2 S-adenosyl-L-methionine = 2-methylsulfanyl-N(6)-dimethylallyladenosine(37) in tRNA + (sulfur carrier)-H + 5'-deoxyadenosine + L-methionine + A + S-adenosyl-L-homocysteine + 2 H(+)
- TsaB, tRNA A37 threonylcarbamoyladenosine modification protein TsaB (COG1214): AAV35_RS11735 (WP_008590662.1, 227 aa)
- TsaC, tRNA A37 threonylcarbamoyladenosine synthetase subunit TsaC/SUA5/YrdC (COG0009; EC 2.7.7.87): AAV35_RS02250 (WP_008590482.1, 335 aa)
  L-threonine + hydrogencarbonate + ATP = L-threonylcarbamoyladenylate + diphosphate + H2O
- TsaD, tRNA A37 threonylcarbamoyltransferase TsaD (COG0533; EC 2.3.1.234): AAV35_RS11725 (WP_040609456.1, 344 aa)
  L-threonylcarbamoyladenylate + adenosine(37) in tRNA = N(6)-L-threonylcarbamoyladenosine(37) in tRNA + AMP + H(+)
- TsaE, tRNA A37 threonylcarbamoyladenosine biosynthesis protein TsaE (COG0802): AAV35_RS11740 (WP_008590664.1, 153 aa)
- TrmB, tRNA G46 N7-methylase TrmB (COG0220; EC 2.1.1.33): AAV35_RS04245 (WP_008590826.1, 213 aa)
  guanosine(46) in tRNA + S-adenosyl-L-methionine = N(7)-methylguanosine(46) in tRNA + S-adenosyl-L-homocysteine
- TrmD, tRNA G37 N-methylase TrmD (COG0336; EC 2.1.1.228): AAV35_RS07250 (WP_008587937.1, 241 aa)
  guanosine(37) in tRNA + S-adenosyl-L-methionine = N(1)-methylguanosine(37) in tRNA + S-adenosyl-L-homocysteine + H(+)
- MnmA, tRNA U34 2-thiouridine synthase MnmA/TrmU, contains the PP-loop ATPase domain (COG0482; EC 2.8.1.13): AAV35_RS05250 (WP_008588691.1, 370 aa)
  S-sulfanyl-L-cysteinyl-[protein] + uridine(34) in tRNA + AH2 + ATP = 2-thiouridine(34) in tRNA + L-cysteinyl-[protein] + A + AMP + diphosphate + H(+)
- MnmE, tRNA U34 5-carboxymethylaminomethyl modifying GTPase MnmE/TrmE (COG0486): AAV35_RS00055 (WP_008590300.1, 458 aa)
- MnmG, tRNA U34 5-carboxymethylaminomethyl modifying enzyme MnmG/GidA (COG0445): AAV35_RS00060 (WP_008590302.1, 628 aa)
- PcnB, tRNA nucleotidyltransferase/poly(A) polymerase (COG0617; EC 2.7.7.72): AAV35_RS06290 (WP_008587540.1, 399 aa)
  a tRNA precursor + 2 CTP + ATP = a tRNA with a 3' CCA end + 3 diphosphate
- QueA, S-adenosylmethionine:tRNA-ribosyltransferase-isomerase (queuine synthetase) (COG0809; EC 2.4.99.17): AAV35_RS05170 (WP_008588671.1, 344 aa)
  7-aminomethyl-7-carbaguanosine(34) in tRNA + S-adenosyl-L-methionine = epoxyqueuosine(34) in tRNA + adenine + L-methionine + 2 H(+)
- QueC, 7-cyano-7-deazaguanine synthase (queuosine biosynthesis) (COG0603; EC 6.3.4.20): AAV35_RS04405 (WP_008590886.1, 254 aa)
  7-carboxy-7-carbaguanine + NH4(+) + 2 ATP = 7-cyano-7-carbaguanine + 2 AMP + 2 diphosphate + 2 H(+)
- QueG, Epoxyqueuosine reductase QueG (queuosine biosynthesis) (COG1600; EC 1.17.99.6): AAV35_RS09915 (WP_008592168.1, 377 aa)
  epoxyqueuosine(34) in tRNA + AH2 = queuosine(34) in tRNA + A + H2O
- SpoU, tRNA G18 (ribose-2'-O)-methylase SpoU (COG0566; EC 2.1.1.34): AAV35_RS04840 (WP_008588607.1, 245 aa), AAV35_RS13280 (WP_008592484.1, 247 aa)
  guanosine(18) in tRNA + S-adenosyl-L-methionine = 2'-O-methylguanosine(18) in tRNA + S-adenosyl-L-homocysteine + H(+)
- TadA, tRNA(Arg) A34 adenosine deaminase TadA (COG0590; EC 3.5.4.33): AAV35_RS04390 (WP_008590881.1, 159 aa), AAV35_RS08815 (WP_008589881.1, 149 aa), AAV35_RS13690 (WP_008590218.1, 155 aa)
  adenosine(34) in tRNA + H2O + H(+) = inosine(34) in tRNA + NH4(+)
- RluF, tRNA(Tyr)-35 pseudouridylate synthase RluF (COG1187): AAV35_RS04215 (WP_008590813.1, 242 aa), AAV35_RS06035 (WP_008587432.1, 242 aa)
- Tgt, Queuine/archaeosine tRNA-ribosyltransferase (COG0343; EC 2.4.2.29): AAV35_RS05175 (WP_008588672.1, 378 aa)
  7-aminomethyl-7-carbaguanine + guanosine(34) in tRNA = 7-aminomethyl-7-carbaguanosine(34) in tRNA + guanine
- TilS, tRNA(Ile)-lysidine synthase TilS/MesJ or tRNA-C32 2-thiocytidine synthase TtcA (COG0037; EC 6.3.4.19;EC 2.8.1.-): AAV35_RS13480 (WP_040609645.1, 461 aa)
  cytidine(34) in tRNA(Ile2) + L-lysine + ATP = lysidine(34) in tRNA(Ile2) + AMP + diphosphate + H(+)
- TmcAL, tRNA(Met) C34-N4-acetylcytidine synthase TmcAL (COG1323; EC 6.3.4.-): AAV35_RS07610 (WP_008589729.1, 399 aa)
- Trm4, tRNA-C34 or C48 C5-methylase Trm4/Trm9 (COG0144; EC:2.1.1.229;EC 2.1.1.-): AAV35_RS07400 (WP_040609328.1, 447 aa)
  5-(carboxymethyl)uridine(34) in tRNA + S-adenosyl-L-methionine = 5-(2-methoxy-2-oxoethyl)uridine(34) in tRNA + S-adenosyl-L-homocysteine
- TrmA, tRNA/tmRNA/rRNA uracil-C5-methylase, TrmA/RlmC/RlmD family (COG2265; EC 2.1.1.35;EC 2.1.1.189;EC 2.1.1.190): AAV35_RS08940 (WP_008589938.1, 470 aa), AAV35_RS10685 (WP_008588254.1, 458 aa)
  uridine(54) in tRNA + S-adenosyl-L-methionine = 5-methyluridine(54) in tRNA + S-adenosyl-L-homocysteine + H(+); uridine(747) in 23S rRNA + S-adenosyl-L-methionine = 5-methyluridine(747) in 23S rRNA + S-adenosyl-L-homocysteine + H(+); uridine(1939) in 23S rRNA + S-adenosyl-L-methionine = 5-methyluridine(1939) in 23S rRNA + S-adenosyl-L-homocysteine + H(+)
- CmoM, tRNA-U34 5-carboxymethoxyuridine methylase CmoM (COG2227; EC:2.1.1.-): AAV35_RS01290 (WP_008589131.1, 200 aa), AAV35_RS11955 (WP_008591036.1, 210 aa)
- TapT, tRNA-U47 aminocarboxypropyltransferase TapT (COG1187; EC:2.5.1.25): AAV35_RS04215 (WP_008590813.1, 242 aa), AAV35_RS06035 (WP_008587432.1, 242 aa)
  a uridine in tRNA + S-adenosyl-L-methionine = a 3-[(3S)-3-amino-3-carboxypropyl]uridine in tRNA + S-methyl-5'-thioadenosine + H(+)
- TrmK, tRNA-A22 N1-methylase (COG2384; EC 2.1.1.217): AAV35_RS05555 (WP_008588814.1, 236 aa)
  adenosine(22) in tRNA + S-adenosyl-L-methionine = N(1)-methyladenosine(22) in tRNA + S-adenosyl-L-homocysteine + H(+)
- TrmL, tRNA(Leu) C34 or U34 (ribose-2'-O)-methylase TrmL, contains SPOUT domain (COG0219; EC 2.1.1.207): AAV35_RS09905 (WP_008592170.1, 158 aa)
  (1) cytidine(34) in tRNA + S-adenosyl-L-methionine = 2'-O-methylcytidine(34) in tRNA + S-adenosyl-L-homocysteine + H(+). (2) 5-carboxymethylaminomethyluridine(34) in tRNA(Leu) + S-adenosyl-L-methionine = 5-carboxymethylaminomethyl-2'-O-methyluridine(34) in tRNA(Leu) + S-adenosyl-L-homocysteine + H(+)
- TrmN6, tRNA1(Val) A37 N6-methylase TrmN6 (COG4123; EC 2.1.1.223): AAV35_RS13610 (WP_008591342.1, 246 aa)
  adenosine(37) in tRNA1(Val) + S-adenosyl-L-methionine = N(6)-methyladenosine(37) in tRNA1(Val) + S-adenosyl-L-homocysteine + H(+)
- TrmR, tRNA 5-hydroxyU34 O-methylase TrmR/YrrM (COG4122; EC 2.1.1.-): AAV35_RS05290 (WP_040609192.1, 226 aa)
- Trm14, tRNA-G6 N2-methylase Trm14 (COG0116; EC 2.1.1.256): AAV35_RS06365 (WP_040609095.1, 375 aa)
  guanosine(6) in tRNA + S-adenosyl-L-methionine = N(2)-methylguanosine(6) in tRNA + S-adenosyl-L-homocysteine + H(+)
- TruA, tRNA-U38,U39,U40 pseudouridine synthase TruA (COG0101; EC 5.4.99.12): AAV35_RS14435 (WP_008592586.1, 246 aa)
  uridine(38/39/40) in tRNA = pseudouridine(38/39/40) in tRNA
- TruB, tRNA-U55 pseudouridine synthase TruB (COG0130; EC 5.4.99.25): AAV35_RS06950 (WP_008587817.1, 291 aa)
  uridine(55) in tRNA = pseudouridine(55) in tRNA
Not found in this genome: MiaE (COG4445), TcdA (COG1179), Bud32 (COG3642), Pcc1 (COG2892), Trm11 (COG1041), MnmC (COG4121), QueD (COG0720), QueE (COG0602), QueFC (COG0780), CCA1 (COG1746), Cgi121 (COG1617), Gcd14 (COG2519), Pus10 (COG1258), SEN2 (COG1676), SelU (COG2603), Tan1 (COG1818), Thg1 (COG4021), TiaS (COG1571), TmcA (COG1444), Trl1 (COG5324), Trm5 (COG2520), Trm7 (COG0293), TrmFO (COG1206), TrmJ (COG0565), Dcm (COG0270), CmoB (COG0500), TrmO (COG1720), TrmY (COG1901), Trm1 (COG1867), Trm10 (COG2419), TruD (COG0585), Tyw1 (COG0731), Tyw3 (COG1590),  (COG2117)
